L-proline biosynthesis in Bailinhaonella thermotolerans

Class: Amino-acid biosynthesis. Proteins placed by automatic annotation (unreviewed entries).

Sub-pathway: L-glutamate 5-semialdehyde from L-glutamate
Step 1 of 2: glutamate 5-kinase (EC 2.7.2.11). Genes: proB (D5H75_08955, A0A3A4BTT1)
  L-glutamate + ATP = L-glutamyl 5-phosphate + ADP [RHEA:14877]
Step 2 of 2: glutamate-5-semialdehyde dehydrogenase (EC 1.2.1.41). Genes: proA (D5H75_08950, A0A3A4AXI5)
  L-glutamate 5-semialdehyde + phosphate + NADP(+) = L-glutamyl 5-phosphate + NADPH + H(+) [RHEA:19541]

Sub-pathway: L-proline from L-glutamate 5-semialdehyde
Step 1 of 1: pyrroline-5-carboxylate reductase (EC 1.5.1.2). Genes: proC (D5H75_35575, A0A3A4A8Q8)
  L-proline + NAD(+) = (S)-1-pyrroline-5-carboxylate + NADH + 2 H(+) [RHEA:14105]
  L-proline + NADP(+) = (S)-1-pyrroline-5-carboxylate + NADPH + 2 H(+) [RHEA:14109]

Not placed at a step:
Other members. Genes: rocD (D5H75_37630, A0A3A4A0M3)
